L-proline degradation into L-glutamate in Rynchops niger

Class: Amino-acid degradation. Proteins placed by automatic annotation (unreviewed entries).

Sub-pathway: L-glutamate from L-proline
Step 2 of 2: L-glutamate gamma-semialdehyde dehydrogenase (EC 1.2.1.88). Genes: Aldh4a1 (RYNNIG_R07214, A0A7L1JSY9)
  L-glutamate 5-semialdehyde + NAD(+) + H2O = L-glutamate + NADH + 2 H(+) [RHEA:30235]
